IMP biosynthesis via de novo pathway in Cyprinus carpio

Class: Purine metabolism. Proteins placed by automatic annotation (unreviewed entries).

Sub-pathway: 5-amino-1-(5-phospho-D-ribosyl)imidazole from N(2)-formyl-N(1)-(5-phospho-D-ribosyl)glycinamide
Step 2 of 2: phosphoribosylformylglycinamidine cyclo-ligase (EC 6.3.3.1); phosphoribosylamine--glycine ligase (EC 6.3.4.13); phosphoribosylglycinamide formyltransferase 1 (EC 2.1.2.2). Genes: ENSCCRG00010029985.1 (A0A8C1LXC7), gart (A0A8C1NH89)
  2-formamido-N(1)-(5-O-phospho-beta-D-ribosyl)acetamidine + ATP = 5-amino-1-(5-phospho-beta-D-ribosyl)imidazole + ADP + phosphate + H(+) [RHEA:23032]
  5-phospho-beta-D-ribosylamine + glycine + ATP = N(1)-(5-phospho-beta-D-ribosyl)glycinamide + ADP + phosphate + H(+) [RHEA:17453]
  N(1)-(5-phospho-beta-D-ribosyl)glycinamide + (6R)-10-formyltetrahydrofolate = N(2)-formyl-N(1)-(5-phospho-beta-D-ribosyl)glycinamide + (6S)-5,6,7,8-tetrahydrofolate + H(+) [RHEA:15053]

Sub-pathway: 5-amino-1-(5-phospho-D-ribosyl)imidazole-4-carboxamide from 5-amino-1-(5-phospho-D-ribosyl)imidazole-4-carboxylate
Step 2 of 2: adenylosuccinate lyase (EC 4.3.2.2). Genes: adsl (F8UZA9)
  N(6)-(1,2-dicarboxyethyl)-AMP = fumarate + AMP [RHEA:16853]
  (2S)-2-[5-amino-1-(5-phospho-beta-D-ribosyl)imidazole-4-carboxamido]succinate = 5-amino-1-(5-phospho-beta-D-ribosyl)imidazole-4-carboxamide + fumarate [RHEA:23920]

Sub-pathway: IMP from 5-formamido-1-(5-phospho-D-ribosyl)imidazole-4-carboxamide
Step 1 of 1: IMP cyclohydrolase (EC 3.5.4.10); phosphoribosylaminoimidazolecarboxamide formyltransferase (EC 2.1.2.3). Genes: ENSCCRG00010044351.1 (A0A8C1P2I0), LOC122140343 (A0A8C1PGW1)
  IMP + H2O = 5-formamido-1-(5-phospho-D-ribosyl)imidazole-4-carboxamide [RHEA:18445]
  (6R)-10-formyltetrahydrofolate + 5-amino-1-(5-phospho-beta-D-ribosyl)imidazole-4-carboxamide = 5-formamido-1-(5-phospho-D-ribosyl)imidazole-4-carboxamide + (6S)-5,6,7,8-tetrahydrofolate [RHEA:22192]
  10-formyldihydrofolate + 5-amino-1-(5-phospho-beta-D-ribosyl)imidazole-4-carboxamide = 5-formamido-1-(5-phospho-D-ribosyl)imidazole-4-carboxamide + 7,8-dihydrofolate [RHEA:59144]

Sub-pathway: N(1)-(5-phospho-D-ribosyl)glycinamide from 5-phospho-alpha-D-ribose 1-diphosphate
Step 1 of 2: amidophosphoribosyltransferase (EC 2.4.2.14). Genes: ENSCCRG00010019794.1 (A0A8C1KFM6), ENSCCRG00010024476.1 (A0A8C1L673)
  5-phospho-beta-D-ribosylamine + L-glutamate + diphosphate = 5-phospho-alpha-D-ribose 1-diphosphate + L-glutamine + H2O [RHEA:14905]

Not placed at a step:
Other members. Genes: paics (A0A8C1KFT3), pfas (A0A8C1KNG4), LOC109113011 (A0A8C1LBM2), ENSCCRG00010029985.1 (A0A8C1M3P3), gart (A0A8C1NHV5)
